Organism: Oryza sativa Kitaake
Source: MapMan bin assignment (PLAZA 5.0)

Genes assigned to this bin (2):
- OsKitaake06g135200
- OsKitaake10g171300

MapMan bin: Photosynthesis > photophosphorylation > photosystem II > assembly > assembly factor (PAM68)
Identifier: 1.1.1.3.14
Parent bin: Photosynthesis > photophosphorylation > photosystem II > assembly
